A KEGG organism pathway
Organism: Desulfovibrio sp. G11 (Prokaryotes > Bacteria > Thermodesulfobacteriota > Desulfovibrio)
The steps and any description are KEGG's general ones. This genome's genes are matched to them by orthology.

[Reaction sequence 1]
(1) IMP => Xanthosine 5'-phosphate. IMP + NAD+ + H2O <=> Xanthosine 5'-phosphate + NADH + H+ (R01130, EC 1.1.1.205). Catalysed by IMP dehydrogenase: CNY67_03390.
(2) Xanthosine 5'-phosphate => GMP. ATP + Xanthosine 5'-phosphate + Ammonia <=> AMP + Diphosphate + GMP (R01230, EC 6.3.5.2). Catalysed by GMP synthase (glutamine-hydrolysing): CNY67_03385. Alternatively: ATP + Xanthosine 5'-phosphate + L-Glutamine + H2O <=> AMP + Diphosphate + GMP + L-Glutamate (R01231, EC 6.3.5.2). Catalysed by GMP synthase (glutamine-hydrolysing): CNY67_03385.
(3) GMP <=> GDP. ATP + GMP <=> ADP + GDP (R00332, EC 2.7.4.8). Catalysed by guanylate kinase: CNY67_09190.
(4) GDP <=> GTP. ATP + GDP <=> ADP + GTP (R00330, EC 2.7.4.6). Catalysed by nucleoside-diphosphate kinase: CNY67_09705.

[Reaction sequence 2]
(1) IMP => N6-(1,2-Dicarboxyethyl)-AMP. GTP + IMP + L-Aspartate <=> GDP + Orthophosphate + N6-(1,2-Dicarboxyethyl)-AMP (R01135, EC 6.3.4.4). Catalysed by adenylosuccinate synthase: CNY67_14565.
(2) N6-(1,2-Dicarboxyethyl)-AMP => AMP. N6-(1,2-Dicarboxyethyl)-AMP <=> Fumarate + AMP (R01083, EC 4.3.2.2). Catalysed by adenylosuccinate lyase: CNY67_00530.
(3) AMP <=> ADP. ATP + AMP <=> 2 ADP (R00127, EC 2.7.4.3). Catalysed by adenylate kinase: CNY67_02365.
(4) ADP <=> ATP. ATP + NDP <=> ADP + Nucleoside triphosphate (R00331, EC 2.7.4.6). Catalysed by nucleoside-diphosphate kinase: CNY67_09705.

[Reaction sequence 3 (genes listed for only part of it)]
(1) 5-Phospho-alpha-D-ribose 1-diphosphate + L-Glutamine => 5-Phosphoribosylamine. 5-Phosphoribosylamine + Diphosphate + L-Glutamate <=> L-Glutamine + 5-Phospho-alpha-D-ribose 1-diphosphate + H2O (R01072, EC 2.4.2.14). Catalysed by amidophosphoribosyltransferase: CNY67_00035.
(2) 5-Phosphoribosylamine => 5'-Phosphoribosylglycinamide. ATP + 5-Phosphoribosylamine + Glycine <=> ADP + Orthophosphate + 5'-Phosphoribosylglycinamide (R04144, EC 6.3.4.13). Catalysed by phosphoribosylamine---glycine ligase: CNY67_15170.
(3) 5'-Phosphoribosylglycinamide => 5'-Phosphoribosyl-N-formylglycinamide. 10-Formyltetrahydrofolate + 5'-Phosphoribosylglycinamide <=> Tetrahydrofolate + 5'-Phosphoribosyl-N-formylglycinamide (R04325, EC 2.1.2.2). Catalysed by phosphoribosylglycinamide formyltransferase 1: CNY67_01030.
(4) 5'-Phosphoribosyl-N-formylglycinamide => 2-(Formamido)-N1-(5'-phosphoribosyl)acetamidine. ATP + 5'-Phosphoribosyl-N-formylglycinamide + L-Glutamine + H2O <=> ADP + Orthophosphate + 2-(Formamido)-N1-(5'-phosphoribosyl)acetamidine + L-Glutamate (R04463, EC 6.3.5.3). Catalysed by phosphoribosylformylglycinamidine synthase subunit PurQ / glutaminase: CNY67_07485; phosphoribosylformylglycinamidine synthase subunit PurSL: CNY67_02615.
(5) 2-(Formamido)-N1-(5'-phosphoribosyl)acetamidine => Aminoimidazole ribotide. ATP + 2-(Formamido)-N1-(5'-phosphoribosyl)acetamidine <=> ADP + Orthophosphate + Aminoimidazole ribotide (R04208, EC 6.3.3.1). Catalysed by phosphoribosylformylglycinamidine cyclo-ligase: CNY67_03220.
(6) Aminoimidazole ribotide => 5-Carboxyamino-1-(5-phospho-D-ribosyl)imidazole. Reaction R07404. No gene is listed for this step.
(7) 5-Carboxyamino-1-(5-phospho-D-ribosyl)imidazole <=> 1-(5-Phospho-D-ribosyl)-5-amino-4-imidazolecarboxylate (R07405, EC 5.4.99.18). Catalysed by 5-(carboxyamino)imidazole ribonucleotide mutase: purE (CNY67_15165).
(8) 1-(5-Phospho-D-ribosyl)-5-amino-4-imidazolecarboxylate <=> 1-(5'-Phosphoribosyl)-5-amino-4-(N-succinocarboxamide)-imidazole. ATP + 1-(5-Phospho-D-ribosyl)-5-amino-4-imidazolecarboxylate + L-Aspartate <=> ADP + Orthophosphate + 1-(5'-Phosphoribosyl)-5-amino-4-(N-succinocarboxamide)-imidazole (R04591, EC 6.3.2.6). Catalysed by phosphoribosylaminoimidazole-succinocarboxamide synthase: CNY67_06425, CNY67_13400.
(9) 1-(5'-Phosphoribosyl)-5-amino-4-(N-succinocarboxamide)-imidazole <=> 1-(5'-Phosphoribosyl)-5-amino-4-imidazolecarboxamide. 1-(5'-Phosphoribosyl)-5-amino-4-(N-succinocarboxamide)-imidazole <=> Fumarate + 1-(5'-Phosphoribosyl)-5-amino-4-imidazolecarboxamide (R04559, EC 4.3.2.2). Catalysed by adenylosuccinate lyase: CNY67_00530.
(10) 1-(5'-Phosphoribosyl)-5-amino-4-imidazolecarboxamide => 1-(5'-Phosphoribosyl)-5-formamido-4-imidazolecarboxamide. 10-Formyltetrahydrofolate + 1-(5'-Phosphoribosyl)-5-amino-4-imidazolecarboxamide <=> Tetrahydrofolate + 1-(5'-Phosphoribosyl)-5-formamido-4-imidazolecarboxamide (R04560, EC 2.1.2.3). Catalysed by phosphoribosylaminoimidazolecarboxamide formyltransferase / IMP cyclohydrolase: CNY67_14555.
(11) 1-(5'-Phosphoribosyl)-5-formamido-4-imidazolecarboxamide <=> IMP. IMP + H2O <=> 1-(5'-Phosphoribosyl)-5-formamido-4-imidazolecarboxamide (R01127, EC 3.5.4.10). Catalysed by phosphoribosylaminoimidazolecarboxamide formyltransferase / IMP cyclohydrolase: CNY67_14555.

[Reaction sequence 4]
(1) ADP => dADP. dADP + Thioredoxin disulfide + H2O <=> Thioredoxin + ADP (R02017, EC 1.17.4.1). Catalysed by ribonucleoside-diphosphate reductase alpha chain: CNY67_03250.
(2) dADP <=> dATP. ATP + dADP <=> ADP + dATP (R01137, EC 2.7.4.6). Catalysed by nucleoside-diphosphate kinase: CNY67_09705.
(3) New starting compound: GDP => dGDP. dGDP + Thioredoxin disulfide + H2O <=> GDP + Thioredoxin (R02019, EC 1.17.4.1). Catalysed by ribonucleoside-diphosphate reductase alpha chain: CNY67_03250.
(4) dGDP <=> dGTP. ATP + dGDP <=> ADP + dGTP (R01857, EC 2.7.4.6). Catalysed by nucleoside-diphosphate kinase: CNY67_09705.
(5) New starting compound: CDP => dCDP. dCDP + Thioredoxin disulfide + H2O <=> Thioredoxin + CDP (R02024, EC 1.17.4.1). Catalysed by ribonucleoside-diphosphate reductase alpha chain: CNY67_03250.
(6) dCDP => dCTP. ATP + dCDP <=> ADP + dCTP (R02326, EC 2.7.4.6). Catalysed by nucleoside-diphosphate kinase: CNY67_09705.
(7) New starting compound: UDP => dUDP. dUDP + Thioredoxin disulfide + H2O <=> Thioredoxin + UDP (R02018, EC 1.17.4.1). Catalysed by ribonucleoside-diphosphate reductase alpha chain: CNY67_03250.
(8) dUDP => dUTP. ATP + dUDP <=> ADP + dUTP (R02331, EC 2.7.4.6). Catalysed by nucleoside-diphosphate kinase: CNY67_09705.

[Reaction sequence 5 (genes listed for only part of it)]
(1) AMP => IMP. Reaction R00181. No gene is listed for this step.
(2) IMP => Inosine. IMP + H2O <=> Inosine + Orthophosphate (R01126, EC 3.1.3.5). Catalysed by 5'/3'-nucleotidase: CNY67_00725; 5'-nucleotidase / UDP-sugar diphosphatase: CNY67_05450.
(3) From the substrate of step 1: AMP => Adenosine. AMP + H2O <=> Adenosine + Orthophosphate (R00183, EC 3.1.3.5). Catalysed by 5'/3'-nucleotidase: CNY67_00725; 5'-nucleotidase / UDP-sugar diphosphatase: CNY67_05450.
(4) Adenosine => Inosine. Adenosine + H2O <=> Inosine + Ammonia (R01560, EC 3.5.4.4). Catalysed by purine-nucleoside/S-methyl-5'-thioadenosine phosphorylase / adenosine deaminase: CNY67_10260.
(5) Inosine <=> Hypoxanthine. Inosine + Orthophosphate <=> Hypoxanthine + alpha-D-Ribose 1-phosphate (R01863, EC 2.4.2.1). Catalysed by purine-nucleoside phosphorylase: CNY67_12110; purine-nucleoside/S-methyl-5'-thioadenosine phosphorylase / adenosine deaminase: CNY67_10260.
(6) Hypoxanthine => Xanthine. Reaction R01768 or R01769. No gene is listed for this step.
(7) Xanthine => Urate. Reaction R02103 or R02107. No gene is listed for this step.

[Reaction sequence 6 (genes listed for only part of it)]
(1) GMP => Guanosine. GMP + H2O <=> Guanosine + Orthophosphate (R01227, EC 3.1.3.5). Catalysed by 5'/3'-nucleotidase: CNY67_00725; 5'-nucleotidase / UDP-sugar diphosphatase: CNY67_05450.
(2) Guanosine <=> Guanine. Guanosine + Orthophosphate <=> Guanine + alpha-D-Ribose 1-phosphate (R02147, EC 2.4.2.1). Catalysed by purine-nucleoside phosphorylase: CNY67_12110; purine-nucleoside/S-methyl-5'-thioadenosine phosphorylase / adenosine deaminase: CNY67_10260.
(3) Guanine => Xanthine. Guanine + H2O <=> Xanthine + Ammonia (R01676, EC 3.5.4.3). Catalysed by guanine deaminase: CNY67_08335.
(4) Xanthine => Urate. Reaction R02103 or R02107. No gene is listed for this step.

[Further reactions]
- D-Ribose 5-phosphate => 5-Phospho-alpha-D-ribose 1-diphosphate. ATP + D-Ribose 5-phosphate <=> AMP + 5-Phospho-alpha-D-ribose 1-diphosphate (R01049, EC 2.7.6.1). Catalysed by ribose-phosphate pyrophosphokinase: CNY67_06020.
- Hypoxanthine => IMP. IMP + Diphosphate <=> Hypoxanthine + 5-Phospho-alpha-D-ribose 1-diphosphate (R01132, EC 2.4.2.8). Catalysed by hypoxanthine phosphoribosyltransferase: hpt (CNY67_06080).
- Adenine <=> Deoxyadenosine. Deoxyadenosine + Orthophosphate <=> Adenine + 2-Deoxy-D-ribose 1-phosphate (R02557, EC 2.4.2.1). Catalysed by purine-nucleoside phosphorylase: CNY67_12110.
- dAMP <=> dADP. ATP + dAMP <=> ADP + dADP (R01547, EC 2.7.4.3). Catalysed by adenylate kinase: CNY67_02365.
- dAMP <=> Deoxyadenosine. dAMP + H2O <=> Deoxyadenosine + Orthophosphate (R02088, EC 3.1.3.5). Catalysed by 5'/3'-nucleotidase: CNY67_00725; 5'-nucleotidase / UDP-sugar diphosphatase: CNY67_05450.
- Deoxyinosine <=> Hypoxanthine. Deoxyinosine + Orthophosphate <=> Hypoxanthine + 2-Deoxy-D-ribose 1-phosphate (R02748, EC 2.4.2.1). Catalysed by purine-nucleoside phosphorylase: CNY67_12110.
- Adenosine <=> AMP. ATP + Adenosine <=> ADP + AMP (R00185, EC 2.7.1.20). Catalysed by adenosine kinase: CNY67_14040.
- Adenosine <=> Adenine. Adenosine + Orthophosphate <=> Adenine + alpha-D-Ribose 1-phosphate (R01561, EC 2.4.2.1). Catalysed by purine-nucleoside phosphorylase: CNY67_12110; purine-nucleoside/S-methyl-5'-thioadenosine phosphorylase / adenosine deaminase: CNY67_10260.
- Xanthine => Xanthosine 5'-phosphate. Xanthosine 5'-phosphate + Diphosphate <=> Xanthine + 5-Phospho-alpha-D-ribose 1-diphosphate (R02142, EC 2.4.2.8). Catalysed by hypoxanthine phosphoribosyltransferase: hpt.
- Xanthosine 5'-phosphate => Xanthosine. Xanthosine 5'-phosphate + H2O <=> Xanthosine + Orthophosphate (R02719, EC 3.1.3.5). Catalysed by 5'/3'-nucleotidase: CNY67_00725; 5'-nucleotidase / UDP-sugar diphosphatase: CNY67_05450.
- Xanthosine <=> Xanthine. Xanthosine + Orthophosphate <=> Xanthine + alpha-D-Ribose 1-phosphate (R02297, EC 2.4.2.1). Catalysed by purine-nucleoside phosphorylase: CNY67_12110.
- Oxamate => Oxalate + Ammonia. Oxamate + H2O <=> Oxalate + Ammonia (R11617, EC 3.5.1.126). Catalysed by oxamate amidohydrolase: ggt (CNY67_01975).
- ADP => P1,P4-Bis(5'-adenosyl)tetraphosphate. ADP + ATP <=> Orthophosphate + P1,P4-Bis(5'-adenosyl)tetraphosphate (R00126, EC 2.7.7.53). Catalysed by ATP adenylyltransferase: CNY67_07945.
- ATP => AMP. ATP + H2O <=> AMP + Diphosphate (R00087, EC 3.6.1.9). Catalysed by nucleoside triphosphate diphosphatase: CNY67_11565.
- ATP => 3',5'-Cyclic AMP. ATP <=> 3',5'-Cyclic AMP + Diphosphate (R00089, EC 4.6.1.1). Catalysed by adenylate cyclase: CNY67_08270; adenylate cyclase, class 2: CNY67_06145.
- 3',5'-Cyclic AMP => AMP. 3',5'-Cyclic AMP + H2O <=> AMP (R00191, EC 3.1.4.53). Catalysed by 3',5'-cyclic-AMP phosphodiesterase: CNY67_03535.
- Guanine => GMP. GMP + Diphosphate <=> Guanine + 5-Phospho-alpha-D-ribose 1-diphosphate (R01229, EC 2.4.2.8). Catalysed by hypoxanthine phosphoribosyltransferase: hpt.
- dGTP => dGMP. dGTP + H2O <=> dGMP + Diphosphate (R01855, EC 3.6.1.-). Catalysed by XTP/dITP diphosphohydrolase: CNY67_02735.
- dGMP <=> Deoxyguanosine. dGMP + H2O <=> Deoxyguanosine + Orthophosphate (R01968, EC 3.1.3.5). Catalysed by 5'/3'-nucleotidase: CNY67_00725; 5'-nucleotidase / UDP-sugar diphosphatase: CNY67_05450.
- dGMP <=> dGDP. ATP + dGMP <=> ADP + dGDP (R02090, EC 2.7.4.8). Catalysed by guanylate kinase: CNY67_09190.
- N6-Succino-2-amino-2'-deoxyadenylate => dZMP. N6-Succino-2-amino-2'-deoxyadenylate <=> dZMP + Fumarate (R12851, EC 4.3.2.2). Catalysed by adenylosuccinate lyase: CNY67_00530.
- dZMP => dZDP. dZMP + ATP <=> dZDP + ADP (R12852, EC 2.7.4.8). Catalysed by guanylate kinase: CNY67_09190.
- dZDP => dZTP. dZDP + ATP <=> dZTP + ADP (R12853, EC 2.7.4.6). Catalysed by nucleoside-diphosphate kinase: CNY67_09705.
- Deoxyguanosine <=> Guanine. Deoxyguanosine + Orthophosphate <=> Guanine + 2-Deoxy-D-ribose 1-phosphate (R01969, EC 2.4.2.1). Catalysed by purine-nucleoside phosphorylase: CNY67_12110.
- dGTP => Deoxyguanosine. dGTP + H2O <=> Deoxyguanosine + Triphosphate (R01856, EC 3.1.5.1). Catalysed by dGTPase: CNY67_00660.
- GTP => GMP. GTP + H2O <=> GMP + Diphosphate (R00426, EC 3.6.1.9). Catalysed by nucleoside triphosphate diphosphatase: CNY67_11565.
- GTP => Guanosine 3'-diphosphate 5'-triphosphate. ATP + GTP <=> AMP + Guanosine 3'-diphosphate 5'-triphosphate (R00429, EC 2.7.6.5). Catalysed by GTP diphosphokinase / guanosine-3',5'-bis(diphosphate) 3'-diphosphatase: CNY67_05295.
- Guanosine 3',5'-bis(diphosphate) <=> GDP. Guanosine 3',5'-bis(diphosphate) + H2O <=> GDP + Diphosphate (R00336, EC 3.1.7.2). Catalysed by GTP diphosphokinase / guanosine-3',5'-bis(diphosphate) 3'-diphosphatase: CNY67_05295.
- GTP => 3',5'-Cyclic GMP. GTP <=> 3',5'-Cyclic GMP + Diphosphate (R00434, EC 4.6.1.1). Catalysed by adenylate cyclase: CNY67_08270; adenylate cyclase, class 2: CNY67_06145.
- IDP <=> ITP. ATP + IDP <=> ADP + ITP (R00722, EC 2.7.4.6). Catalysed by nucleoside-diphosphate kinase: CNY67_09705.
- ITP => IMP. ITP + H2O <=> IMP + Diphosphate (R00720, EC 3.6.1.66). Catalysed by XTP/dITP diphosphohydrolase: CNY67_02735; nucleoside triphosphate diphosphatase: CNY67_11565.
- alpha-D-Ribose 1-phosphate <=> D-Ribose 5-phosphate (R01057, EC 5.4.2.2). Catalysed by phosphoglucomutase: CNY67_07810.
- XTP => Xanthosine 5'-phosphate. XTP + H2O <=> Xanthosine 5'-phosphate + Diphosphate (R02720, EC 3.6.1.66). Catalysed by XTP/dITP diphosphohydrolase: CNY67_02735.
- dIDP <=> dITP. ATP + dIDP <=> ADP + dITP (R03530, EC 2.7.4.6). Catalysed by nucleoside-diphosphate kinase: CNY67_09705.
- dITP => 2'-Deoxyinosine 5'-phosphate. dITP + H2O <=> 2'-Deoxyinosine 5'-phosphate + Diphosphate (R03531, EC 3.6.1.66). Catalysed by XTP/dITP diphosphohydrolase: CNY67_02735.
- 3'-AMP => Adenosine. 3'-AMP + H2O <=> Adenosine + Orthophosphate (R01562, EC 3.1.3.6). Catalysed by 5'/3'-nucleotidase: CNY67_00725.
- Guanosine 3'-phosphate => Guanosine. Guanosine 3'-phosphate + H2O <=> Guanosine + Orthophosphate (R02148, EC 3.1.3.6). Catalysed by 5'/3'-nucleotidase: CNY67_00725.
- Adenylyl sulfate => 3'-Phosphoadenylyl sulfate. ATP + Adenylyl sulfate <=> ADP + 3'-Phosphoadenylyl sulfate (R00509, EC 2.7.1.25). Catalysed by adenylylsulfate kinase: CNY67_00670.
- Adenylyl sulfate => P1,P4-Bis(5'-adenosyl)tetraphosphate. Adenylyl sulfate + ATP <=> Sulfate + P1,P4-Bis(5'-adenosyl)tetraphosphate (R01618, EC 2.7.7.53). Catalysed by ATP adenylyltransferase: CNY67_07945.

This pathway is Purine metabolism - Desulfovibrio sp. G11.
KEGG pathway def00230
Class: Metabolism > Nucleotide metabolism

[Modules complete in this genome]
- Adenine ribonucleotide biosynthesis, IMP => ADP,ATP (M00049)
- Guanine ribonucleotide biosynthesis, IMP => GDP,GTP (M00050)
- PRPP biosynthesis, ribose-5P => PRPP (M00005)
